Organism: Psychromicrobium lacuslunae. Proteins placed by automatic annotation (unreviewed entries).

Sub-pathway: protein N(6)-(lipoyl)lysine from octanoyl-[acyl-carrier-protein]
Step 1 of 2: lipoyl(octanoyl) transferase (EC 2.3.1.181). Genes: lipB (UM93_03040, A0A0D4BWP8)
  octanoyl-[ACP] + L-lysyl-[protein] = N(6)-octanoyl-L-lysyl-[protein] + holo-[ACP] + H(+) [RHEA:17665]
Step 2 of 2: lipoyl synthase (EC 2.8.1.8). Genes: lipA (UM93_03035, A0A0D4BWA9)
  [[Fe-S] cluster scaffold protein carrying a second [4Fe-4S](2+) cluster] + N(6)-octanoyl-L-lysyl-[protein] + 2 oxidized [2Fe-2S]-[ferredoxin] + 2 S-adenosyl-L-methionine + 4 H(+) = [[Fe-S] cluster scaffold protein] + N(6)-[(R)-dihydrolipoyl]-L-lysyl-[protein] + 4 Fe(3+) + 2 hydrogen sulfide + 2 5'-deoxyadenosine + 2 L-methionine + 2 reduced [2Fe-2S]-[ferredoxin] [RHEA:16585]

Pathway: protein lipoylation via endogenous pathway (protein modification) in Psychromicrobium lacuslunae.
